A KEGG organism pathway
Organism: Paenarthrobacter aurescens (Prokaryotes > Bacteria > Actinomycetota > Paenarthrobacter)
The steps and any description are KEGG's general ones. This genome's genes are matched to them by orthology.

## Reaction sequence 1 (genes listed for only part of it)
1. D-Glucose 1-phosphate => ADP-glucose. ATP + D-Glucose 1-phosphate <=> Diphosphate + ADP-glucose (R00948, EC 2.7.7.27). Catalysed by glucose-1-phosphate adenylyltransferase: glgC (AAur_2136).
2. ADP-glucose => Amylose. Reaction R02421. No gene is listed for this step.
3. Amylose <=> Starch (R02110, EC 2.4.1.18). Catalysed by 1,4-alpha-glucan branching enzyme: glgB (AAur_0910).
4. Starch => Maltodextrin. Starch + n H2O <=> (n+1) Maltodextrin (R11261, EC 3.2.1.68). Catalysed by isoamylase: glgX (AAur_2897).
5. Maltodextrin <=> 1-alpha-D-[(1->4)-alpha-D-Glucosyl](n-1)-alpha-D-glucopyranoside (R01824, EC 5.4.99.15). Catalysed by (1->4)-alpha-D-glucan 1-alpha-D-glucosylmutase: treY (AAur_2896).
6. 1-alpha-D-[(1->4)-alpha-D-Glucosyl](n-1)-alpha-D-glucopyranoside => alpha,alpha-Trehalose. 1-alpha-D-[(1->4)-alpha-D-Glucosyl](n-1)-alpha-D-glucopyranoside + H2O <=> alpha,alpha-Trehalose + Maltodextrin (R11256, EC 3.2.1.141). Catalysed by maltooligosyltrehalose trehalohydrolase: treZ (AAur_2895).

## Reaction sequence 2
1. Starch => D-Glucose 1-phosphate. Starch + Orthophosphate <=> Amylose + D-Glucose 1-phosphate (R02111, EC 2.4.1.1). Catalysed by glycogen phosphorylase: glgP (AAur_0907); glycogen debranching enzyme: glgX (AAur_0904).
2. D-Glucose 1-phosphate <=> D-Glucose 6-phosphate (R08639, EC 5.4.2.2). Catalysed by phosphoglucomutase: pgm (AAur_0094).

## Further reactions
D-Glucose 1-phosphate => UDP-glucose. UTP + D-Glucose 1-phosphate <=> Diphosphate + UDP-glucose (R00289, EC 2.7.7.9). Catalysed by UTP--glucose-1-phosphate uridylyltransferase: galU (AAur_2852), galU (AAur_pTC20227).
D-Glucose => D-Glucose 6-phosphate. ATP + D-Glucose <=> ADP + D-Glucose 6-phosphate (R00299, EC 2.7.1.2). Catalysed by glucokinase: AAur_0824, glk (AAur_1467), glk (AAur_1688).
alpha,alpha-Trehalose => D-Glucose + beta-D-Glucose 1-phosphate. alpha,alpha-Trehalose + Orthophosphate <=> D-Glucose + beta-D-Glucose 1-phosphate (R02727, EC 2.4.1.64). Catalysed by alpha,alpha-trehalose phosphorylase: AAur_0306.
D-Glucose 6-phosphate <=> D-Fructose 6-phosphate (R00771, EC 5.3.1.9). Catalysed by glucose-6-phosphate isomerase: pgi (AAur_2095).
UDP-glucose + D-Glucose 6-phosphate => alpha,alpha'-Trehalose 6-phosphate. UDP-glucose + alpha-D-Glucose 6-phosphate <=> UDP + alpha,alpha'-Trehalose 6-phosphate (R02737, EC 2.4.1.15). Catalysed by trehalose 6-phosphate synthase: otsA (AAur_0931).
alpha,alpha'-Trehalose 6-phosphate => alpha,alpha-Trehalose. alpha,alpha'-Trehalose 6-phosphate + H2O <=> alpha,alpha-Trehalose + Orthophosphate (R02778, EC 3.1.3.12). Catalysed by trehalose 6-phosphate phosphatase: otsB (AAur_0930).
D-Glucose 1-phosphate + ADP-glucose => alpha-Maltose 1-phosphate. ADP-glucose + D-Glucose 1-phosphate <=> ADP + alpha-Maltose 1-phosphate (R11530, EC 2.4.1.342). Catalysed by alpha-maltose-1-phosphate synthase: glgA (AAur_2137).
alpha-Maltose 1-phosphate => Amylose. alpha-Maltose 1-phosphate + Amylose(n) <=> Orthophosphate + Amylose(n+2) (R09994, EC 2.4.99.16). Catalysed by starch synthase (maltosyl-transferring): AAur_0908.
Cellobiose => D-Glucose. Cellobiose + H2O <=> 2 D-Glucose (R00306, EC 3.2.1.21). Catalysed by beta-glucosidase: AAur_0658, AAur_1900, AAur_pTC20157; beta-glucosidase: bglA (AAur_0085), bglA (AAur_2950).
6-Phospho-beta-D-glucosyl-(1,4)-D-glucose => D-Glucose 6-phosphate + D-Glucose. 6-Phospho-beta-D-glucosyl-(1,4)-D-glucose + H2O <=> D-Glucose + D-Glucose 6-phosphate (R00839, EC 3.2.1.86). Catalysed by 6-phospho-beta-glucosidase: AAur_2890.
Cellodextrin => Cellobiose + D-Glucose. Cellodextrin + (n-2) H2O <=> (n-2) D-Glucose + Cellobiose (R02887, EC 3.2.1.21). Catalysed by beta-glucosidase: AAur_0658, AAur_1900, AAur_pTC20157; beta-glucosidase: bglA.
Starch <=> Dextrin + Maltose (R02112, EC 3.2.1.1). Catalysed by maltose alpha-D-glucosyltransferase / alpha-amylase: treS (AAur_0909).
Maltose => D-Glucose. Maltose + H2O <=> 2 D-Glucose (R00028, EC 3.2.1.20). Catalysed by alpha-glucosidase: AAur_0917, AAur_0921, AAur_3011, AAur_4183.
Maltose <=> alpha,alpha-Trehalose (R01557, EC 5.4.99.16). Catalysed by maltose alpha-D-glucosyltransferase / alpha-amylase: treS.
Maltodextrin => Maltose. Maltodextrin + H2O <=> Maltose (R11262, EC 3.2.1.1). Catalysed by maltose alpha-D-glucosyltransferase / alpha-amylase: treS.
Sucrose => D-Glucose + D-Fructose. Sucrose + H2O <=> D-Fructose + D-Glucose (R00801, EC 3.2.1.20, 3.2.1.26). Catalysed by alpha-glucosidase: AAur_0917, AAur_0921, AAur_3011, AAur_4183; beta-fructofuranosidase: AAur_0947, AAur_1958, AAur_3119.
D-Fructose => D-Fructose 6-phosphate. ATP + D-Fructose <=> ADP + D-Fructose 6-phosphate (R00760, EC 2.7.1.4). Catalysed by fructokinase: AAur_0061, AAur_0414, AAur_0694, AAur_1960, AAur_pTC20246.
Sucrose 6-phosphate => D-Fructose + D-Glucose 6-phosphate. Sucrose 6-phosphate + H2O <=> D-Fructose + D-Glucose 6-phosphate (R03921, EC 3.2.1.26). Catalysed by beta-fructofuranosidase: AAur_0947, AAur_1958, AAur_3119.
Sucrose => Levan + D-Glucose. D-Glucose + Levan <=> Sucrose + Levan (R05140, EC 2.4.1.10). Catalysed by levansucrase: sacB (AAur_1402).
Levan => Levanbiose. Levan + H2O <=> Levan + Levanbiose (R10784, EC 3.2.1.64). Catalysed by levanbiose-producing levanase: AAur_1959.
beta-D-Glucoside => D-Glucose. beta-D-Glucoside + H2O <=> D-Glucose + ROH (R03527, EC 3.2.1.21). Catalysed by beta-glucosidase: AAur_0658, AAur_1900, AAur_pTC20157; beta-glucosidase: bglA.

## Compounds on the reference map, across all species
UDP-glucose; D-Glucose; D-Fructose 6-phosphate; Sucrose; D-Glucose 6-phosphate; D-Fructose; D-Glucose 1-phosphate; Cellobiose; Maltose; Isomaltose; Starch; Dextran; GDP-glucose; ADP-glucose; CDP-glucose; beta-D-Glucose 1-phosphate; alpha,alpha'-Trehalose 6-phosphate; Amylose; Dextrin; Cellulose; beta-D-Glucoside; 1,3-beta-D-Glucan; Cyclomaltodextrin; alpha,alpha-Trehalose; alpha-D-Glucose 1,6-bisphosphate; Levanbiose; Cellodextrin; Maltodextrin; Sucrose 6'-phosphate; Maltose 6'-phosphate; (2,1-beta-D-Fructosyl)n; 6-Phospho-beta-D-glucosyl-(1,4)-D-glucose; 3-Ketosucrose; Levan; 1-alpha-D-[(1->4)-alpha-D-Glucosyl](n-1)-alpha-D-glucopyranoside; Sucrose 6-phosphate; alpha-Maltose 1-phosphate

The pathway described above: Starch and sucrose metabolism - Paenarthrobacter aurescens
KEGG pathway aau00500
Class: Metabolism > Carbohydrate metabolism

## Related pathways
Glycolysis / Gluconeogenesis; Mycolic acid biosynthesis; Amino sugar and nucleotide sugar metabolism
